Organism: Vitreimonas silvestris. Proteins placed by automatic annotation (unreviewed entries).

Sub-pathway: heme O from protoheme
Step 1 of 1: heme o synthase (EC 2.5.1.141). Genes: ctaB (DSM104635_01344, A0A6I6MHS9)
  heme b + (2E,6E)-farnesyl diphosphate + H2O = Fe(II)-heme o + diphosphate [RHEA:28070]

Pathway: heme O biosynthesis (porphyrin-containing compound metabolism) in Vitreimonas silvestris.
